Organism: Solanum pennellii
Source: SpennelliiCyc enzyme list, placed on PMN pathways by enzyme name (computationally predicted pathway/genome database)

Reaction steps:
1. ATP + UTP + L-glutamine + H2O => 2 H+ + ADP + phosphate + CTP + L-glutamate (EC 6.3.4.2)
   enzyme: CTP synthetase, encoded by Sopen01g042080, Sopen01g052830, Sopen02g026850, Sopen02g033630, Sopen02g033700, Sopen02g033740, Sopen01g025830, Sopen01g031430
2. 2 H2O + CTP => 2 H+ + 2 phosphate + CMP (EC 3.6.1.5)
   no enzyme is linked to this step in the database
3. 2 H2O + UTP => 2 H+ + 2 phosphate + UMP (EC 3.6.1.5)
   no enzyme is linked to this step in the database

Genes (8): Sopen01g042080, Sopen01g052830, Sopen02g026850, Sopen02g033630, Sopen02g033700, Sopen02g033740, Sopen01g025830, Sopen01g031430

This is the pathway UTP and CTP dephosphorylation II

Identifier: PWY-7177
Synonyms: pyrimidine nucleotides dephosphorylation
Pathway class: UTP and CTP Dephosphorylation
Evidence in the reference record: computational

Summary (from the reference record of this pathway):
The key enzyme of this pathway is apyrase (EC 3.6.1.5, apyrase). Apyrases are active against both di- and triphosphate nucleotides (NDPs and NTPs) and hydrolyze NTPs to nucleotide monophosphates (NMPs) in two distinct successive phosphate-releasing steps, with NDPs as intermediates. They are widely distributed in eukaryotic cells from yeast [PMID 10409709] to mammals [PMID 9556635], but similar enzymes have also been reported in bacteria [PMID 15576788]. They differ from ATPases, which specifically hydrolyze ATP, by hydrolyzing both ATP and ADP (although the relative rates of ATP and ADP hydrolysis differ depending on the species) [PMID 8611638]. Apyrases can be divided into ecto-apyrases, in which the catalytic domain is outside the cell [PMID 7721538], and endo-apyrases, with the catalytic site inside the cell [PMID 8611638]. Ecto-apyrases participate in neurotransmission, blood platelet aggregation, and pressure regulation. Endo-apyrases are involved in protein glycosylation and sugar level control and in regulation of membrane integrity. Apyrases are well studied in lower [PMID 8703025, 10409709, 12686557] and higher eukaryotes [PMID 9364474, 11985621, 15122917, 16752921], and less so in plants [PMID 8579614, 17434987]. They appear to be absent from bacteria and archaea. Apyrases are involved in many functions, and the pathway may be utilized in different capacities depending on specific cases. One case that has been studied involves protein and lipid glycosylation within the Golgi apparatus. NDP-sugars are synthesized in the cytosol and translocated into the Golgi lumen via specific membrane carriers. After transfer of sugar residues to proteins and lipids by galactosyltransferases, the resulting NDPs is likely hydrolyzed by the apyrases to NMPs. In this way, the NDPs, which are highly inhibitory to galactosyltransferases, do not accumulate in the lumen of the Golgi apparatus. The NMPs then exit the Golgi lumen by exchange with new cytosolic NDP-sugars via an anti-porter [PMID 9204706, 10409709].
